Organism: Virgisporangium ochraceum. Proteins placed by automatic annotation (unreviewed entries).

Member: phosphate acyltransferase (EC 2.3.1.274). Genes: plsX (Voc01_042260, A0A8J4EC61)
  a fatty acyl-[ACP] + phosphate = an acyl phosphate + holo-[ACP] [RHEA:42292]
Other members. Genes: pgsA_1 (Voc01_043740, A0A8J3ZUZ9), pgsA_2 (Voc01_082070, A0A8J4A3N9)

Pathway: phospholipid metabolism (lipid metabolism) in Virgisporangium ochraceum.
